A KEGG organism pathway
Organism: Electrophorus electricus (electric eel) (Eukaryotes > Animals > Fishes > Gymnotiformes)
Genes are placed on KEGG's reference pathway by orthology. The organism may not use every step.

## Genes
  dctn1b (113585836): dynactin subunit 1 isoform X1 [K04648]
  dctn1a (113585867): dynactin subunit 1-like isoform X1 [K04648]
  actb1 (113580904): actin, cytoplasmic 1 [K05692]
  actb2 (113585569): actin, cytoplasmic 1 [K05692]
  myl1 (113589155): myosin light chain 1 [K05738]
  tnnc1b (113569988): troponin C, slow skeletal and cardiac muscles [K05865]
  tnnc1a (113572331): troponin C, slow skeletal and cardiac muscles [K05865]
  113582010: troponin C, slow skeletal and cardiac muscles [K05865]
  tuba5 (113572092): tubulin alpha chain, testis-specific-like [K07374]
  113578577: tubulin alpha-1C chain isoform X1 [K07374]
  tuba1c (113578583): tubulin alpha-1A chain [K07374]
  tuba8l2 (113579196): tubulin alpha chain-like [K07374]
  113580047: tubulin alpha chain isoform X1 [K07374]
  tuba7l (113583891): tubulin alpha chain, testis-specific-like [K07374]
  113584283: tubulin alpha chain-like [K07374]
  113584284: tubulin alpha chain-like [K07374]
  113588693: tubulin alpha-1A chain-like isoform X1 [K07374]
  113588694: tubulin alpha-1B chain [K07374]
  113590646: tubulin alpha chain-like isoform X1 [K07374]
  tubb5 (113567646): tubulin beta-4 chain-like [K07375]
  tubb2 (113568359): tubulin beta chain-like [K07375]
  zgc:55461 (113570238): tubulin beta-4B chain [K07375]
  tubb3 (113570868): tubulin beta-3 chain [K07375]
  tubb1 (113577863): tubulin beta-1 chain isoform X1 [K07375]
  113578529: tubulin beta-4 chain-like isoform X1 [K07375]
  tubb6 (113579381): tubulin beta-5 chain [K07375]
  tubb4bb (113581365): tubulin beta-4B chain-like [K07375]
  tubb2b (113586197): tubulin beta-1 chain isoform X1 [K07375]
  tubb4bl (113587855): tubulin beta-1 chain-like [K07375]
  113591923: tubulin beta-4B chain-like [K07375]
  myo3b (113581430): myosin-IIIb-like [K08834; EC 2.7.11.1]
  tpm3 (113589122): tropomyosin alpha-3 chain isoform X1 [K09290]
  myl2b (113571031): myosin regulatory light chain 2 [K10351]
  myl2a (113583613): myosin regulatory light chain 2 [K10351]
  myh9a (113584782): myosin heavy chain 9/10/11/14 [K10352]
  myh10 (113584784): myosin heavy chain 9/10/11/14 [K10352]
  myh9 (113584852): myosin-9 isoform X1 [K10352]
  myh11a (113588786): myosin heavy chain 9/10/11/14 [K10352]
  myo1eb (113572673): unconventional myosin-Ie-like [K10356]
  myo1ea (113575734): LOW QUALITY PROTEIN: unconventional myosin-Ie [K10356]
  myo1b (113579008): unconventional myosin-Ib isoform X1 [K10356]
  myo1g (113582896): unconventional myosin-Ig-like [K10356]
  myo1hb (113583612): unconventional myosin-Ih-like [K10356]
  myo1cb (113589401): unconventional myosin-Ic isoform X1 [K10356]
  myo1d (113589635): unconventional myosin-Id isoform X1 [K10356]
  myo1ha (113589899): unconventional myosin-Ih-like [K10356]
  myo1ca (113591631): unconventional myosin-Ic isoform X1 [K10356]
  myo1f (113591856): unconventional myosin-If-like [K10356]
  myo5aa (113568348): unconventional myosin-Va-like [K10357]
  myo5b (113575206): unconventional myosin-Vb [K10357]
  myo5c (113584501): unconventional myosin-Vc [K10357]
  myo5ab (113584514): unconventional myosin-Va-like [K10357]
  113588945: unconventional myosin-Vb-like [K10357]
  myo6b (113586553): unconventional myosin-VI-like [K10358]
  myo6a (113587403): unconventional myosin-VI-like isoform X1 [K10358]
  myo7ab (113574229): unconventional myosin-VIIa-like [K10359]
  myo7aa (113576953): unconventional myosin-VIIa [K10359]
  myo9bl (113577797): LOW QUALITY PROTEIN: unconventional myosin-IXb-like [K10360]
  myo9aa (113578719): unconventional myosin-IXa [K10360]
  myo9b (113584144): unconventional myosin-IXb-like [K10360]
  myo15aa (113584961): unconventional myosin-XV-like [K10361]
  myo18b (113568346): unconventional myosin-XVIIIb-like [K10362]
  myo18ab (113569708): LOW QUALITY PROTEIN: unconventional myosin-XVIIIa-like [K10362]
  113573329: unconventional myosin-XVIIIa-like [K10362]
  myo18b (113583710): unconventional myosin-XVIIIb [K10362]
  myo18aa (113590168): unconventional myosin-XVIIIa-like [K10362]
  capza1b (113572074): F-actin-capping protein subunit alpha-1-like [K10364]
  capza1a (113583079): F-actin-capping protein subunit alpha-1-like [K10364]
  capzb (113582813): F-actin-capping protein subunit beta isoform X1 [K10365]
  113579762: troponin I, slow skeletal muscle-like isoform X1 [K10371]
  tnnt1 (113580290): troponin T, slow skeletal muscle [K10372]
  tpm2 (113576735): tropomyosin 2 [K10374]
  tubg1 (113590546): tubulin gamma-1 chain [K10389]
  tubd1 (113584379): tubulin delta chain [K10390]
  tube1 (113586215): tubulin epsilon chain isoform X1 [K10391]
  kif1ca (113592041): kinesin-like protein KIF1C isoform X1 [K10392]
  kif2a (113580043): kinesin-like protein KIF2A isoform X1 [K10393]
  113584539: kinesin-like protein KIF2A isoform X1 [K10393]
  kif2c (113590213): kinesin-like protein KIF2C [K10393]
  kif3a (113575598): kinesin-like protein KIF3A isoform X1 [K10394]
  kif4 (113582300): kinesin family member 4 [K10395]
  113568233: kinesin-1 heavy chain-like isoform X1 [K10396; EC 5.6.1.3]
  kif5ab (113571651): kinesin heavy chain-like [K10396; EC 5.6.1.3]
  kif5bb (113576454): kinesin-1 heavy chain isoform X1 [K10396; EC 5.6.1.3]
  kif5aa (113577280): kinesin heavy chain-like [K10396; EC 5.6.1.3]
  kif5c (113577421): kinesin heavy chain-like isoform X1 [K10396; EC 5.6.1.3]
  113584083: kinesin heavy chain-like [K10396; EC 5.6.1.3]
  kif6 (113572136): kinesin family member 6/9 [K10397]
  kif9 (113583202): kinesin family member 6/9 [K10397]
  kif11 (113568681): kinesin-like protein KIF11 [K10398]
  kif15 (113591611): kinesin family member 15 [K10400]
  kif18a (113576719): kinesin family member 18A [K10401]
  zgc:56231 (113579314): kinesin-like protein KIF20A [K10402]
  kif20bb (113579469): kinesin-like protein KIF20B [K10402]
  kif20ba (113590402): kinesin-like protein KIF20B [K10402]
  kif20a (113590454): kinesin-like protein KIF20A isoform X1 [K10402]
  kif22 (113591448): kinesin family member 22 [K10403]
  kif26aa (113570490): kinesin family member 26 [K10404]
  kif26ba (113571088): kinesin family member 26 [K10404]
  kif26ab (113571379): kinesin family member 26 [K10404]
  kif26bb (113581065): kinesin family member 26 [K10404]
  kifc1 (113581257): kinesin-like protein KIFC1 isoform X1 [K10405; EC 5.6.1.4]
  si:ch211-257p13.3 (113570660): kinesin family member C2/C3 [K10406]
  kifc3 (113591775): kinesin family member C2/C3 [K10406]
  klc4 (113568495): kinesin light chain 4 [K10407]
  klc1b (113583449): kinesin light chain 1-like isoform X1 [K10407]
  klc1a (113583833): kinesin light chain 1 isoform X1 [K10407]
  klc2 (113585164): kinesin light chain 2 [K10407]
  dnah12 (113569978): LOW QUALITY PROTEIN: dynein heavy chain 12, axonemal [K10408]
  dnah9 (113570923): dynein heavy chain 9, axonemal [K10408]
  si:dkey-233k19.3 (113571206): dynein heavy chain 11, axonemal-like [K10408]
  dnah7 (113577409): dynein heavy chain 7, axonemal [K10408]
  dnah5 (113578474): dynein heavy chain 5, axonemal [K10408]
  dnah9l (113582762): LOW QUALITY PROTEIN: dynein heavy chain 11, axonemal-like [K10408]
  dnah2 (113585083): dynein heavy chain 2, axonemal [K10408]
  dnah5l (113587941): dynein heavy chain 5, axonemal-like [K10408]
  dnah3 (113589291): dynein heavy chain 3, axonemal [K10408]
  dnah6 (113591376): dynein heavy chain 6, axonemal-like [K10408]
  dnah10 (113591825): dynein heavy chain 10, axonemal [K10408]
  dnah1 (113591859): LOW QUALITY PROTEIN: dynein heavy chain 1, axonemal [K10408]
  dnai1.2 (113573729): dynein intermediate chain 1, axonemal [K10409]
  dnali1 (113572185): axonemal dynein light intermediate polypeptide 1 isoform X1 [K10410]
  dnal1 (113579868): dynein light chain 1, axonemal [K10411]
  dnal4a (113569900): dynein light chain 4, axonemal-like [K10412]
  dnal4b (113581451): dynein light chain 4, axonemal [K10412]
  dync1h1 (113587268): cytoplasmic dynein 1 heavy chain 1 [K10413]
  dync1i2b (113570388): cytoplasmic dynein 1 intermediate chain 2-like [K10415]
  dync1i1b (113575675): cytoplasmic dynein 1 intermediate chain 1-like isoform X1 [K10415]
  dync1i1a (113578673): cytoplasmic dynein 1 intermediate chain 1 isoform X1 [K10415]
  dync1i2a (113588397): cytoplasmic dynein 1 intermediate chain 2 isoform X1 [K10415]
  dync1li1 (113580410): cytoplasmic dynein 1 light intermediate chain 1 isoform X1 [K10416]
  dync1li2 (113588461): cytoplasmic dynein 1 light intermediate chain 2 isoform X1 [K10416]
  dync2li1 (113578356): cytoplasmic dynein 2 light intermediate chain 1 isoform X1 [K10417]
  dynll2b (113583304): dynein light chain 2, cytoplasmic [K10418]
  dynll1 (113590674): dynein light chain 1, cytoplasmic [K10418]
  dynlrb2 (113573151): dynein light chain roadblock-type 2 [K10419]
  dynlrb1 (113589340): dynein light chain roadblock-type 1 [K10419]
  dynlt1b (113576570): dynein light chain Tctex-type 1 [K10420]
  dynlt3 (113578254): dynein light chain Tctex-type 3 [K10420]
  dctn2 (113571561): dynactin subunit 2-like isoform X1 [K10424]
  dctn3 (113572880): dynactin subunit 3 [K10425]
  dctn4 (113588229): dynactin subunit 4 isoform X1 [K10426]
  dctn5 (113582214): dynactin subunit 5 [K10427]
  dctn6 (113585884): dynactin subunit 6 isoform X1 [K10428]
  dnai2b (113572784): dynein intermediate chain 2, axonemal [K11143]
  cenpe (113577319): centromere-associated protein E [K11498]
  113569976: troponin C, skeletal muscle [K12042]
  113569977: troponin C, skeletal muscle [K12042]
  113580555: troponin I, fast skeletal muscle-like isoform X1 [K12043]
  113580557: troponin I, fast skeletal muscle-like [K12043]
  113580558: troponin I, fast skeletal muscle-like [K12043]
  tnnt2e (113580988): troponin T, cardiac muscle isoforms-like isoform X1 [K12045]
  acta2 (113579474): actin, aortic smooth muscle [K12313]
  myo10l3 (113574637): unconventional myosin-X-like [K12559]
  113567933: myosin light polypeptide 6-like [K12750]
  myl4 (113587833): myosin light chain 3-like [K12750]
  myl6 (113575982): myosin light chain 6 [K12751]
  zgc:153867 (113590296): myosin light chain 6 [K12751]
  113570755: myosin regulatory light chain 5 [K12753]
  myl7 (113588676): myosin regulatory light chain 2, atrial isoform [K12754]
  myl9b (113569661): myosin regulatory light chain 9 [K12755]
  myl9a (113582345): myosin regulatory light chain 9 [K12755]
  myl2 (113583039): myosin regulatory light chain 2, ventricular/cardiac muscle isoform isoform X1 [K12756]
  myl10 (113592196): myosin regulatory light chain 10 [K12756]
  113579113: myosin regulatory light chain 12 [K12757]
  myl12.1 (113579317): myosin regulatory light chain 12 [K12757]
  mylpfb (113576872): fast skeletal myosin light chain 2 [K12758]
  mylpfa (113580868): fast skeletal myosin light chain 2 [K12758]
  stard9 (113574129): uncharacterized protein LOC113574129 [K16491]
  hook3 (113582823): protein Hook homolog 3 isoform X1 [K16536]
  actr1b (113589264): beta-centractin [K16575]
  actr10 (113569801): actin-related protein 10 [K16576]
  si:ch211-235m3.5 (113568176): BICD family-like cargo adapter 1 isoform X1 [K16756]
  bicdl1 (113570993): BICD family-like cargo adapter 1 [K16756]
  bicdl2 (113591351): BICD family-like cargo adapter 2 [K16756]
  bicdl1 (113592111): BICD family-like cargo adapter 1 [K16756]
  kif23 (113585075): kinesin-like protein KIF23 isoform X1 [K17387]
  myo16 (113591395): myosin XVI [K17481]
  kif13bb (113571713): kinesin family member 13 [K17914]
  kif13ba (113572131): kinesin family member 13 [K17914]
  kif13a (113580018): kinesin family member 13 [K17914]
  kif14 (113586107): kinesin family member 14 [K17915]
  kif16ba (113579672): LOW QUALITY PROTEIN: kinesin-like protein KIF16B [K17916]
  kif25 (113570570): kinesin family member 25 [K18627]
  kif7 (113573961): kinesin family member 7 [K18806]
  kif3b (113575452): kinesin-like protein KIF3B [K20196]
  kif3cb (113586540): kinesin family member 3C [K20197]
  kif3ca (113591042): kinesin family member 3C [K20197]
  kif17 (113586141): kinesin-like protein KIF17 isoform X1 [K20198]
  myo7ba (113575918): unconventional myosin-VIIa-like [K21868]
  myo7bb (113588382): LOW QUALITY PROTEIN: unconventional myosin-VIIb-like [K21868]
  kif21a (113573133): kinesin-like protein KIF21A isoform X1 [K24185]
  113580183: kinesin-like protein KIF21A [K24185]
  kif21b (113585531): LOW QUALITY PROTEIN: kinesin-like protein KIF21B [K24185]
  dnai3 (113590508): WD repeat-containing protein 63 isoform X1 [K24722]
  dnai4 (113579539): WD repeat-containing protein 78 [K24723]
  kifap3a (113581033): kinesin-associated protein 3-like isoform X1 [K25388]
  kifap3b (113588753): kinesin-associated protein 3-like isoform X1 [K25388]
  113573016: tctex1 domain-containing protein 3-like [K25419]
  113578238: LOW QUALITY PROTEIN: tctex1 domain-containing protein 4-like [K25420]
  dynlt5 (113570135): tctex1 domain-containing protein 1 [K25421]
  myo19 (113577582): unconventional myosin-XIX [K25838]
  kif19 (113572833): kinesin family member 19 [K26157]

This pathway is Motor proteins - Electrophorus electricus (electric eel).
KEGG pathway eee04814
Class: Cellular Processes > Cell motility
